# Inflammatory mediator regulation of TRP channels - Hipposideros armiger (great roundleaf bat)
KEGG pathway hai04750
Organism: Hipposideros armiger (great roundleaf bat) (Eukaryotes > Animals > Mammals > Chiroptera)
Projected from a reference pathway through KEGG orthologs, so not all of it need apply to this organism.
Class: Organismal Systems > Sensory system

The TRP channels that exhibit a unique response to temperature have been given the name thermo-TRPs. Among all thermo- TRP channels, TRPV1-4, TRPM8, and TRPA1 are expressed in subsets of nociceptive dorsal root ganglion (DRG) neuron cell bodies including their peripheral and central projections. These channels can be modulated indirectly by inflammatory mediators such as PGE2, bradykinin, ATP, NGF, and proinflammatory cytokines that are generated during tissue injury. While the noxious heat receptor TRPV1 is sensitized (that is, their excitability can be increased) by post-translational modifications upon activation of G-protein coupled receptors (GPCRs) or tyrosine kinase receptors, the receptors for inflammatory mediators, the same action appears to mainly desensitize TRPM8, the main somatic innocuous cold sensor. This aforementioned sensitization could allow the receptor to become active at body temperature, so it not only contributes toward thermal hypersensitivity but also is possibly a substrate for ongoing persistent pain.

Interactions and regulation (reference wiring, genes placed by orthology):
- Key: -> activation, -| inhibition, => induced expression, =| repressed expression, --- binding, -+- dissociation, ..> indirect effect, -/- lost interaction, ... state change.
- Prostaglandin E2 -> PTGER2/PTGER4
- PTGER2/PTGER4 -> 109380071 [GNAS]/109380072 [GNAS]
- 109380071 [GNAS]/109380072 [GNAS] -> ADCY1 group (ADCY1, ADCY2, ADCY3, ADCY4, ADCY5, ADCY6, ADCY7, ADCY8, ADCY9)
- ADCY1 group -> 3',5'-Cyclic AMP
- 3',5'-Cyclic AMP -> PRKACB/PRKACA
- PRKACB/PRKACA -> TRPV1 (phosphorylation)
- PRKACB/PRKACA -> TRPV4 (indirect effect)
- PRKACB/PRKACA -| TRPM8 (indirect effect)
- Serotonin -> HTR2C/HTR2B/HTR2A
- HTR2C/HTR2B/HTR2A -> 109385746 [GNAQ]
- 109385746 [GNAQ] -> PLA2G4A group (PLA2G4A, PLA2G4E, PLA2G4F, PLA2G4D, PLA2G4B); PLCB4 group (PLCB4, PLCB1, PLCB2, PLCB3)
- PLA2G4A group -> Arachidonate
- PLCB4 group -> D-myo-Inositol 1,4,5-trisphosphate; Diacylglycerol
- D-myo-Inositol 1,4,5-trisphosphate -> ITPR1/ITPR3/109372316 [ITPR2]
- Diacylglycerol -> PRKCE
- PRKCE -> PPP1CA/PPP1CB/PPP1CC; TRPV1
- PRKCE -> TRPA1 (phosphorylation)
- PPP1CA/PPP1CB/PPP1CC -| TRPM8 (dephosphorylation)
- KNG1 -> BDKRB1/BDKRB2
- BDKRB1/BDKRB2 -> 109385746 [GNAQ]
- PLA2G4A group -> Arachidonate/(5Z,7E,9E,14Z,17Z)-Icosapentaenoate; Lysophospholipid
- Arachidonate/(5Z,7E,9E,14Z,17Z)-Icosapentaenoate -| TRPM8
- Lysophospholipid -> TRPM8
- 5,6-EET/8,9-EET -> TRPV4
- F2RL1 -> 109385746 [GNAQ]
- Diacylglycerol -> PRKCA group (PRKCA, PRKCB, PRKCG, PRKCD, PRKCE, PRKCH, PRKCQ)
- PRKCA group -> TRPV4 (phosphorylation)
- Histamine -> HRH1
- HRH1 -> 109385746 [GNAQ]
- ATP -> P2RY2
- P2RY2 -> 109385746 [GNAQ]
- Calcium cation -> PRKCE; TRPA1
- 12(S)-HPETE -> TRPV1
- H+ -> TRPV1; ASIC1 group (ASIC1, ASIC2, ASIC3, ASIC4)
- Calcium cation -> TRPV1; CALM3 group (CALM3, CALM1, CALM2, CALML6, 109380340 [CALM], 109383794 [CALM], 109383796 [CALM])
- CALM3 group -> CAMK2G group (CAMK2G, CAMK2B, CAMK2A, CAMK2D)
- CAMK2G group -> TRPV1 (phosphorylation)
- Capsaicin -> TRPV1
- 12(S)-HPETE/15(S)-HPETE/5(S)-HETE -> TRPV1
- Phorbol -> TRPV4
- IL1B -> IL1R1/IL1RAP
- IL1R1/IL1RAP -> MAP2K3/MAP2K6 (indirect effect)
- MAP2K3/MAP2K6 -> MAPK14 group (MAPK14, MAPK13, MAPK12, MAPK11, MAPK8, MAPK9, 109377948 [JNK])
- MAPK14 group -> TRPV1 (indirect effect)
- Resiniferatoxin -> TRPV1
- N-Arachidonyldopamine -> TRPV1
- Anandamide -> TRPV1
- Ethanol -> TRPV1
- IGF1 -> TRPV2
- (-)-Menthol -> TRPM8
- Icilin -> TRPM8
- 1,8-Cineole -> TRPM8
- Cinnamaldehyde -> TRPA1
- Allyl isothiocyanate -> TRPA1
- Allicin -> TRPA1
- NGF -> NTRK1
- NTRK1 -> PLCG1/PLCG2; PIK3CA group (PIK3CA, PIK3CD, PIK3CB, PIK3R3, PIK3R2, PIK3R1)
- PIK3CA group -> PRKCD
- PRKCD -> SRC
- SRC -> TRPV1 (phosphorylation)
- TRPV1 -> TRPV1 (indirect effect)
- PLCG1/PLCG2 -> Diacylglycerol; D-myo-Inositol 1,4,5-trisphosphate
- PRKCE -> TRPV1 (phosphorylation)
- (+)-Camphor/(-)-Camphor -> TRPV3
- 2-Aminoethyl diphenylborinate -> TRPV3
- Icilin -> TRPA1

Genes:
- IL1RAP (109371236): interleukin-1 receptor accessory protein isoform X1 [K04723]
- 109371253: cytochrome P450 2J2-like [K07418; EC 1.14.14.1, 1.14.14.73, 1.14.14.74, 1.14.14.75]
- MAP2K6 (109371344): dual specificity mitogen-activated protein kinase kinase 6 isoform X1 [K04433; EC 2.7.12.2]
- KNG1 (109371464): kininogen-1 isoform X1 [K03898]
- CALM3 (109372230): calmodulin [K02183]
- 109372316: inositol 1,4,5-triphosphate receptor type 2 [K04959]
- ADCY8 (109372359): adenylate cyclase type 8 [K08048; EC 4.6.1.1]
- HTR2C (109372366): 5-hydroxytryptamine receptor 2C [K04157]
- PRKCG (109372505): protein kinase C gamma type [K19663; EC 2.7.11.13]
- CAMK2G (109372542): calcium/calmodulin-dependent protein kinase type II subunit gamma isoform X1 [K04515; EC 2.7.11.17]
- PIK3CA (109372681): phosphatidylinositol 4,5-bisphosphate 3-kinase catalytic subunit alpha isoform isoform X1 [K00922; EC 2.7.1.153]
- ADCY1 (109373011): adenylate cyclase type 1 [K08041; EC 4.6.1.1]
- CAMK2B (109373019): calcium/calmodulin-dependent protein kinase type II subunit beta isoform X1 [K04515; EC 2.7.11.17]
- PIK3R3 (109373811): phosphatidylinositol 3-kinase regulatory subunit gamma isoform X1 [K02649]
- TRPM8 (109374025): transient receptor potential cation channel subfamily M member 8 [K04983]
- HTR2B (109374899): 5-hydroxytryptamine receptor 2B [K04157]
- CAMK2A (109375001): calcium/calmodulin-dependent protein kinase type II subunit alpha isoform X1 [K04515; EC 2.7.11.17]
- HTR2A (109375158): 5-hydroxytryptamine receptor 2A [K04157]
- ADCY2 (109375976): adenylate cyclase type 2 [K08042; EC 4.6.1.1]
- PTGER4 (109376163): prostaglandin E2 receptor EP4 subtype [K04261]
- SRC (109377191): proto-oncogene tyrosine-protein kinase Src isoform X1 [K05704; EC 2.7.10.2]
- 109377948: mitogen-activated protein kinase 10 [K04440; EC 2.7.11.24]
- TRPV3 (109378203): transient receptor potential cation channel subfamily V member 3 [K04972]
- PLCG2 (109378365): 1-phosphatidylinositol 4,5-bisphosphate phosphodiesterase gamma-2 [K05859; EC 3.1.4.11]
- PLCB4 (109378976): 1-phosphatidylinositol 4,5-bisphosphate phosphodiesterase beta-4 [K05858; EC 3.1.4.11]
- PLCB1 (109378977): 1-phosphatidylinositol 4,5-bisphosphate phosphodiesterase beta-1 [K05858; EC 3.1.4.11]
- PLA2G4A (109379089): cytosolic phospholipase A2 [K16342; EC 3.1.1.4]
- 109379576: cytochrome P450 2C23-like [K07413; EC 1.14.14.1]
- PLCG1 (109379925): 1-phosphatidylinositol 4,5-bisphosphate phosphodiesterase gamma-1 isoform X1 [K01116; EC 3.1.4.11]
- 109380071: guanine nucleotide-binding protein G(s) subunit alpha isoforms XLas isoform X1 [K04632]
- 109380072: neuroendocrine secretory protein 55 [K04632]
- PRKCA (109380289): protein kinase C alpha type isoform X1 [K02677; EC 2.7.11.13]
- 109380340: calmodulin-like [K02183]
- ASIC4 (109380580): LOW QUALITY PROTEIN: acid-sensing ion channel 4 [K04831]
- 109380905: cytochrome P450 2C21-like [K07413; EC 1.14.14.1]
- 109380969: cytochrome P450 2C19-like [K07413; EC 1.14.14.1]
- 109380970: cytochrome P450 2C18-like isoform X1 [K07413; EC 1.14.14.1]
- PIK3CD (109381238): phosphatidylinositol 4,5-bisphosphate 3-kinase catalytic subunit delta isoform [K00922; EC 2.7.1.153]
- F2RL1 (109381885): proteinase-activated receptor 2 isoform X1 [K04234]
- TRPV2 (109382203): transient receptor potential cation channel subfamily V member 2 [K04971]
- PIK3R2 (109382484): phosphatidylinositol 3-kinase regulatory subunit beta [K02649]
- CALM1 (109382670): calmodulin [K02183]
- BDKRB2 (109382719): B2 bradykinin receptor [K03916]
- BDKRB1 (109382720): B1 bradykinin receptor [K03915]
- ADCY7 (109383261): adenylate cyclase type 7 isoform X1 [K08047; EC 4.6.1.1]
- TRPA1 (109383291): transient receptor potential cation channel subfamily A member 1 [K04984]
- PRKCH (109383751): protein kinase C eta type [K18051; EC 2.7.11.13]
- 109383794: calmodulin-like protein 3 [K02183]
- 109383796: calmodulin-like [K02183]
- PRKCQ (109383803): protein kinase C theta type [K18052; EC 2.7.11.13]
- PLCB2 (109383976): LOW QUALITY PROTEIN: 1-phosphatidylinositol 4,5-bisphosphate phosphodiesterase beta-2 [K05858; EC 3.1.4.11]
- PLA2G4E (109383984): cytosolic phospholipase A2 epsilon [K16342; EC 3.1.1.4]
- PLA2G4F (109384003): cytosolic phospholipase A2 zeta [K16342; EC 3.1.1.4]
- PLA2G4D (109384004): LOW QUALITY PROTEIN: cytosolic phospholipase A2 delta [K16342; EC 3.1.1.4]
- PLA2G4B (109384055): cytosolic phospholipase A2 beta [K16342; EC 3.1.1.4]
- PPP1CA (109384139): serine/threonine-protein phosphatase PP1-alpha catalytic subunit [K06269; EC 3.1.3.16]
- PLCB3 (109384329): 1-phosphatidylinositol 4,5-bisphosphate phosphodiesterase beta-3 isoform X1 [K05858; EC 3.1.4.11]
- PTGER2 (109384486): prostaglandin E2 receptor EP2 subtype [K04259]
- ASIC2 (109385076): acid-sensing ion channel 2 [K04828]
- ADCY3 (109385186): adenylate cyclase type 3 isoform X1 [K08043; EC 4.6.1.1]
- PRKACB (109385440): cAMP-dependent protein kinase catalytic subunit beta isoform X1 [K04345; EC 2.7.11.11]
- PPP1CB (109385685): serine/threonine-protein phosphatase PP1-beta catalytic subunit isoform X1 [K06269; EC 3.1.3.16]
- 109385746: guanine nucleotide-binding protein G(q) subunit alpha-like [K04634]
- PPP1CC (109386108): serine/threonine-protein phosphatase PP1-gamma catalytic subunit isoform X1 [K06269; EC 3.1.3.16]
- TRPV4 (109386152): transient receptor potential cation channel subfamily V member 4 [K04973]
- P2RY2 (109386367): P2Y purinoceptor 2 [K04269]
- PRKCB (109386578): protein kinase C beta type isoform X1 [K19662; EC 2.7.11.13]
- ADCY5 (109387200): adenylate cyclase type 5 [K08045; EC 4.6.1.1]
- HRH1 (109387257): histamine H1 receptor [K04149]
- IGF1 (109387785): insulin-like growth factor I isoform X1 [K05459]
- ASIC3 (109389632): acid-sensing ion channel 3 isoform X1 [K04830]
- 109389703: cytochrome P450 2J2-like [K07418; EC 1.14.14.1, 1.14.14.73, 1.14.14.74, 1.14.14.75]
- 109389708: cytochrome P450 2J2-like [K07418; EC 1.14.14.1, 1.14.14.73, 1.14.14.74, 1.14.14.75]
- CALM2 (109389917): calmodulin [K02183]
- CAMK2D (109390284): calcium/calmodulin-dependent protein kinase type II subunit delta isoform X1 [K04515; EC 2.7.11.17]
- MAP2K3 (109390353): dual specificity mitogen-activated protein kinase kinase 3 isoform X1 [K04432; EC 2.7.12.2]
- CALML6 (109391149): calmodulin-like protein 6 [K02183]
- TRPV1 (109391892): transient receptor potential cation channel subfamily V member 1 [K05222]
- ADCY9 (109392133): adenylate cyclase type 9 [K08049; EC 4.6.1.1]
- MAPK8 (109392215): mitogen-activated protein kinase 8 isoform X1 [K04440; EC 2.7.11.24]
- ITPR3 (109392407): inositol 1,4,5-trisphosphate receptor type 3 [K04960]
- MAPK9 (109392748): mitogen-activated protein kinase 9 [K04440; EC 2.7.11.24]
- NGF (109392809): beta-nerve growth factor [K02582]
- ADCY6 (109393238): adenylate cyclase type 6 isoform X1 [K08046; EC 4.6.1.1]
- ASIC1 (109393261): acid-sensing ion channel 1 isoform X1 [K04829]
- NTRK1 (109393379): high affinity nerve growth factor receptor [K03176; EC 2.7.10.1]
- IL1B (109393524): interleukin-1 beta isoform X1 [K04519]
- ADCY4 (109393593): adenylate cyclase type 4 [K08044; EC 4.6.1.1]
- PRKCE (109393868): protein kinase C epsilon type [K18050; EC 2.7.11.13]
- PIK3CB (109394108): phosphatidylinositol 4,5-bisphosphate 3-kinase catalytic subunit beta isoform [K00922; EC 2.7.1.153]
- PRKACA (109394225): cAMP-dependent protein kinase catalytic subunit alpha isoform X1 [K04345; EC 2.7.11.11]
- ALOX12 (109394599): arachidonate 12-lipoxygenase, 12S-type [K00458; EC 1.13.11.31]
- IL1R1 (109395478): interleukin-1 receptor type 1 isoform X1 [K04386]
- ITPR1 (109395800): inositol 1,4,5-trisphosphate receptor type 1 [K04958]
- PIK3R1 (109395865): phosphatidylinositol 3-kinase regulatory subunit alpha isoform X1 [K02649]
- PRKCD (109395953): protein kinase C delta type isoform X1 [K06068; EC 2.7.11.13]
- MAPK14 (109395979): mitogen-activated protein kinase 14 isoform X1 [K04441; EC 2.7.11.24]
- MAPK13 (109395980): mitogen-activated protein kinase 13 isoform X1 [K04441; EC 2.7.11.24]
- MAPK12 (109396629): mitogen-activated protein kinase 12 isoform X1 [K04441; EC 2.7.11.24]
- MAPK11 (109396630): mitogen-activated protein kinase 11 isoform X1 [K04441; EC 2.7.11.24]

Compounds on the reference map, across all species:
ATP; Calcium cation; H+; Diacylglycerol; Arachidonate; Histamine; (-)-Menthol; Ethanol; 3',5'-Cyclic AMP; Prostaglandin E2; Serotonin; (+)-Camphor; (-)-Camphor; Cinnamaldehyde; D-myo-Inositol 1,4,5-trisphosphate; Sodium cation; Leukotriene B4; (15S)-15-Hydroxy-5,8,11-cis-13-trans-eicosatetraenoate; 5(S)-HETE; 12(S)-HPETE; 15(S)-HPETE; Lysophospholipid; Capsaicin; Allicin; Phorbol; Resiniferatoxin; 1,8-Cineole; Anandamide; (5Z,7E,9E,14Z,17Z)-Icosapentaenoate; N-Arachidonyldopamine; 5,6-EET; 8,9-EET; Allyl isothiocyanate; Icilin; 2-Aminoethyl diphenylborinate

Related pathways:
- Arachidonic acid metabolism; MAPK signaling pathway; Calcium signaling pathway
